XMP biosynthesis via de novo pathway in Sinomonas atrocyanea

Class: Purine metabolism. Proteins placed by automatic annotation (unreviewed entries).

Sub-pathway: XMP from IMP
Step 1 of 1: IMP dehydrogenase (EC 1.1.1.205). Genes: guaB (SA2016_2795, A0A127A1Y6)
  IMP + NAD(+) + H2O = XMP + NADH + H(+) [RHEA:11708]
